Lipoprotein biosynthesis (N-acyl transfer) in Aureimonas fodinaquatilis

Class: Protein modification. Proteins placed by automatic annotation (unreviewed entries).

Member: apolipoprotein N-acyltransferase (EC 2.3.1.269). Genes: lnt (FPY71_16960, A0A5B0DRE7)
  N-terminal S-1,2-diacyl-sn-glyceryl-L-cysteinyl-[lipoprotein] + a glycerophospholipid = N-acyl-S-1,2-diacyl-sn-glyceryl-L-cysteinyl-[lipoprotein] + a 2-acyl-sn-glycero-3-phospholipid + H(+) [RHEA:48228]
